Pathway: Pentose phosphate pathway - Flavihumibacter rivuli
KEGG pathway flv00030
Organism: Flavihumibacter rivuli (Prokaryotes > Bacteria > Bacteroidota > Flavihumibacter)
Projected from a reference pathway through KEGG orthologs, so not all of it need apply to this organism.
Only part of this genome's gene assignments is listed here.
Class: Metabolism > Carbohydrate metabolism

The pentose phosphate pathway is a process of glucose turnover that produces NADPH as reducing equivalents and pentoses as essential parts of nucleotides. There are two different phases in the pathway. One is irreversible oxidative phase in which glucose-6P is converted to ribulose-5P by oxidative decarboxylation, and NADPH is generated. The other is reversible non-oxidative phase in which phosphorylated sugars are interconverted to generate xylulose-5P, ribulose-5P, and ribose-5P. Phosphoribosyl pyrophosphate (PRPP) formed from ribose-5P is an activated compound used in the biosynthesis of histidine and purine/pyrimidine nucleotides. This pathway map also shows the Entner-Doudoroff pathway where 6-P-gluconate is dehydrated and then cleaved into pyruvate and glyceraldehyde-3P.

## Pentose phosphate pathway (Pentose phosphate cycle) (module M00004, complete in this genome)
(1) beta-D-Glucose 6-phosphate => D-Glucono-1,5-lactone 6-phosphate. beta-D-Glucose 6-phosphate + NADP+ <=> D-Glucono-1,5-lactone 6-phosphate + NADPH + H+ (R02736, EC 1.1.1.363, 1.1.1.49). Catalysed by glucose-6-phosphate 1-dehydrogenase: zwf (KJS94_12740). Alternatively: beta-D-Glucose 6-phosphate + NAD+ <=> D-Glucono-1,5-lactone 6-phosphate + NADH + H+ (R10907, EC 1.1.1.363). Catalysed by glucose-6-phosphate 1-dehydrogenase: zwf.
(2) D-Glucono-1,5-lactone 6-phosphate => 6-Phospho-D-gluconate. D-Glucono-1,5-lactone 6-phosphate + H2O <=> 6-Phospho-D-gluconate (R02035, EC 3.1.1.31). Catalysed by 6-phosphogluconolactonase: pgl (KJS94_12745).
(3) 6-Phospho-D-gluconate => D-Ribulose 5-phosphate. 6-Phospho-D-gluconate + NADP+ <=> D-Ribulose 5-phosphate + CO2 + NADPH + H+ (R01528, EC 1.1.1.44). Catalysed by 6-phosphogluconate dehydrogenase: gndA (KJS94_12735). Alternatively: 6-Phospho-D-gluconate + NAD+ <=> D-Ribulose 5-phosphate + CO2 + NADH + H+ (R10221, EC 1.1.1.343). Catalysed by 6-phosphogluconate dehydrogenase: gndA.
(4) D-Ribulose 5-phosphate <=> D-Xylulose 5-phosphate (R01529, EC 5.1.3.1). Catalysed by ribulose-phosphate 3-epimerase: rpe (KJS94_03450).
(5) From the product of step 3: D-Ribulose 5-phosphate <=> D-Ribose 5-phosphate. D-Ribose 5-phosphate <=> D-Ribulose 5-phosphate (R01056, EC 5.3.1.6). Catalysed by ribose 5-phosphate isomerase B: rpiB (KJS94_13880).
(6) D-Ribose 5-phosphate + D-Xylulose 5-phosphate <=> Sedoheptulose 7-phosphate + D-Glyceraldehyde 3-phosphate. Sedoheptulose 7-phosphate + D-Glyceraldehyde 3-phosphate <=> D-Ribose 5-phosphate + D-Xylulose 5-phosphate (R01641, EC 2.2.1.1). Catalysed by transketolase: KJS94_10335.
(7) Sedoheptulose 7-phosphate + D-Glyceraldehyde 3-phosphate <=> D-Erythrose 4-phosphate + D-Fructose 6-phosphate (R08575, EC 2.2.1.2). Catalysed by transaldolase: fsa (KJS94_03230).
(8) D-Erythrose 4-phosphate + D-Xylulose 5-phosphate <=> D-Fructose 6-phosphate + D-Glyceraldehyde 3-phosphate. D-Fructose 6-phosphate + D-Glyceraldehyde 3-phosphate <=> D-Erythrose 4-phosphate + D-Xylulose 5-phosphate (R01067, EC 2.2.1.1). Catalysed by transketolase: KJS94_10335.
(9) D-Fructose 6-phosphate <=> alpha-D-Glucose 6-phosphate. alpha-D-Glucose 6-phosphate <=> D-Fructose 6-phosphate (R13199, EC 5.3.1.9). Catalysed by glucose-6-phosphate isomerase: pgi (KJS94_04690).
(10) alpha-D-Glucose 6-phosphate <=> beta-D-Glucose 6-phosphate (R02739, EC 5.3.1.9). Catalysed by glucose-6-phosphate isomerase: pgi.

## Formaldehyde assimilation, ribulose monophosphate pathway (module M00345, partly present)
(1) D-Ribulose 5-phosphate + Formaldehyde <=> D-arabino-Hex-3-ulose 6-phosphate. Reaction R05338.
(2) D-arabino-Hex-3-ulose 6-phosphate <=> D-Fructose 6-phosphate. Reaction R05339.
(3) D-Fructose 6-phosphate => D-Fructose 1,6-bisphosphate. ATP + D-Fructose 6-phosphate <=> ADP + D-Fructose 1,6-bisphosphate (R00756, EC 2.7.1.11). Catalysed by 6-phosphofructokinase 1: pfkA (KJS94_04245); 6-phosphofructokinase 2: KJS94_13150.
(4) D-Fructose 1,6-bisphosphate <=> D-Glyceraldehyde 3-phosphate. D-Fructose 1,6-bisphosphate <=> Glycerone phosphate + D-Glyceraldehyde 3-phosphate (R01068, EC 4.1.2.13). Catalysed by fructose-bisphosphate aldolase, class II: fbaA (KJS94_00870); fructose-bisphosphate aldolase, class I: KJS94_00865.

## Further reactions
* 2-Dehydro-3-deoxy-6-phospho-D-gluconate <=> D-Glyceraldehyde 3-phosphate + Pyruvate (R05605, EC 4.1.2.14). Catalysed by 2-dehydro-3-deoxyphosphogluconate aldolase / (4S)-4-hydroxy-2-oxoglutarate aldolase: eda (KJS94_02170).
* D-Ribose 5-phosphate <=> 5-Phospho-alpha-D-ribose 1-diphosphate. ATP + D-Ribose 5-phosphate <=> AMP + 5-Phospho-alpha-D-ribose 1-diphosphate (R01049, EC 2.7.6.1). Catalysed by ribose-phosphate pyrophosphokinase: KJS94_01070.
* D-Fructose 1,6-bisphosphate => D-Fructose 6-phosphate. D-Fructose 1,6-bisphosphate + H2O <=> D-Fructose 6-phosphate + Orthophosphate (R00762, EC 3.1.3.11). Catalysed by fructose-1,6-bisphosphatase I: fbp (KJS94_06400).
* alpha-D-Glucose 6-phosphate <=> beta-D-Fructose 6-phosphate (R02740, EC 5.3.1.9). Catalysed by glucose-6-phosphate isomerase: pgi.
* D-Glycerate => 2-Phospho-D-glycerate. D-Glycerate + ATP <=> 2-Phospho-D-glycerate + ADP (R08572, EC 2.7.1.165). Catalysed by glycerate 2-kinase: KJS94_14180.
* alpha-D-Ribose 1-phosphate <=> D-Ribose 5-phosphate (R01057, EC 5.4.2.2). Catalysed by phosphoglucomutase: KJS94_05020.
* 2-Deoxy-D-ribose 5-phosphate <=> D-Glyceraldehyde 3-phosphate. 2-Deoxy-D-ribose 5-phosphate <=> D-Glyceraldehyde 3-phosphate + Acetaldehyde (R01066, EC 4.1.2.4). Catalysed by deoxyribose-phosphate aldolase: deoC (KJS94_00210).

## Modules complete in this genome
* Pentose phosphate pathway (Pentose phosphate cycle) (M00004)
* PRPP biosynthesis, ribose-5P => PRPP (M00005)
* Pentose phosphate pathway, oxidative phase, glucose-6P => ribulose-5P (M00006)
* Pentose phosphate pathway, non-oxidative phase, fructose-6P => ribose-5P (M00007)
